# Nucleotide excision repair - Gimesia algae
KEGG pathway gax03420
Organism: Gimesia algae (Prokaryotes > Bacteria > Planctomycetota > Gimesia)
Genes are placed on KEGG's reference pathway by orthology. The organism may not use every step.
Only part of this genome's gene assignments is listed here.
Class: Genetic Information Processing > Replication and repair

Nucleotide excision repair (NER) is a mechanism to recognize and repair bulky DNA damage caused by compounds, environmental carcinogens, and exposure to UV-light. In humans hereditary defects in the NER pathway are linked to at least three diseases: xeroderma pigmentosum (XP), Cockayne syndrome (CS), and trichothiodystrophy (TTD). The repair of damaged DNA involves at least 30 polypeptides within two different sub-pathways of NER known as transcription-coupled repair (TCR-NER) and global genome repair (GGR-NER). TCR refers to the expedited repair of lesions located in the actively transcribed strand of genes by RNA polymerase II (RNAP II). In GGR-NER the first step of damage recognition involves XPC-hHR23B complex together with XPE complex (in prokaryotes, uvrAB complex). The following steps of GGR-NER and TCR-NER are similar.

Genes
* ligA (Pan161_32570): DNA ligase (NAD+) [K01972; EC 6.5.1.2]
* polA (Pan161_40550): DNA polymerase I [K02335; EC 2.7.7.7]
* pcrA_1 (Pan161_00940): ATP-dependent DNA helicase UvrD/PcrA/SRS2 [K03657; EC 5.6.2.4]
* pcrA_3 (Pan161_58200): ATP-dependent DNA helicase UvrD/PcrA/SRS2 [K03657; EC 5.6.2.4]
* uvrA_2 (Pan161_10400): excinuclease ABC subunit A [K03701]
* uvrB (Pan161_10410): excinuclease ABC subunit B [K03702]
* mfd (Pan161_48760): transcription-repair coupling factor (superfamily II helicase) [K03723; EC 5.6.2.4]
